A KEGG organism pathway
Organism: Psychromicrobium lacuslunae (Prokaryotes > Bacteria > Actinomycetota > Psychromicrobium)
Genes are placed on KEGG's reference pathway by orthology. The organism may not use every step.

Reaction sequence 1:
(1) Acetyl-CoA + Oxaloacetate <=> Citrate. Citrate + CoA <=> Acetyl-CoA + H2O + Oxaloacetate (R00351, EC 2.3.3.1). Catalysed by citrate synthase: UM93_08680, UM93_12965, UM93_12970.
(2) Citrate <=> Isocitrate. Citrate <=> cis-Aconitate + H2O (R01325, EC 4.2.1.3). Catalysed by aconitate hydratase: acnA (UM93_03325). Then: Isocitrate <=> cis-Aconitate + H2O (R01900, EC 4.2.1.3). Catalysed by aconitate hydratase: acnA. Alternatively: Citrate <=> Isocitrate (R01324, EC 4.2.1.3). Catalysed by aconitate hydratase: acnA.
(3) Isocitrate => 2-Oxoglutarate. Isocitrate + NADP+ <=> Oxalosuccinate + NADPH + H+ (R01899, EC 1.1.1.42). Catalysed by isocitrate dehydrogenase: UM93_16755. Then: Oxalosuccinate <=> 2-Oxoglutarate + CO2 (R00268, EC 1.1.1.42). Catalysed by isocitrate dehydrogenase: UM93_16755. Alternatively: Isocitrate + NADP+ <=> 2-Oxoglutarate + CO2 + NADPH + H+ (R00267, EC 1.1.1.42). Catalysed by isocitrate dehydrogenase: UM93_16755.
(4) 2-Oxoglutarate + Enzyme N6-(lipoyl)lysine => [Dihydrolipoyllysine-residue succinyltransferase] S-succinyldihydrolipoyllysine. 2-Oxoglutarate + Thiamin diphosphate <=> 3-Carboxy-1-hydroxypropyl-ThPP + CO2 (R00621, EC 1.2.4.2). Catalysed by multifunctional 2-oxoglutarate metabolism enzyme: kgd (UM93_07350). Then: 3-Carboxy-1-hydroxypropyl-ThPP + Enzyme N6-(lipoyl)lysine <=> [Dihydrolipoyllysine-residue succinyltransferase] S-succinyldihydrolipoyllysine + Thiamin diphosphate (R03316, EC 1.2.4.2). Catalysed by multifunctional 2-oxoglutarate metabolism enzyme: kgd. Alternatively: 2-Oxoglutarate + Enzyme N6-(lipoyl)lysine <=> [Dihydrolipoyllysine-residue succinyltransferase] S-succinyldihydrolipoyllysine + CO2 (R01700, EC 1.2.4.2). Catalysed by multifunctional 2-oxoglutarate metabolism enzyme: kgd.
(5) [Dihydrolipoyllysine-residue succinyltransferase] S-succinyldihydrolipoyllysine <=> Succinyl-CoA + Enzyme N6-(dihydrolipoyl)lysine. Succinyl-CoA + Enzyme N6-(dihydrolipoyl)lysine <=> CoA + [Dihydrolipoyllysine-residue succinyltransferase] S-succinyldihydrolipoyllysine (R02570, EC 2.3.1.61). Catalysed by multifunctional 2-oxoglutarate metabolism enzyme: kgd.
(6) Enzyme N6-(dihydrolipoyl)lysine <=> Enzyme N6-(lipoyl)lysine. Enzyme N6-(dihydrolipoyl)lysine + NAD+ <=> Enzyme N6-(lipoyl)lysine + NADH + H+ (R07618, EC 1.8.1.4). Catalysed by dihydrolipoyl dehydrogenase: UM93_03085.
(7) Succinyl-CoA <=> Succinate. ATP + Succinate + CoA <=> ADP + Orthophosphate + Succinyl-CoA (R00405, EC 6.2.1.5). Catalysed by succinyl-CoA synthetase alpha subunit: UM93_16485; succinyl-CoA synthetase beta subunit: UM93_16480.
(8) Succinate <=> Fumarate. Quinone + Succinate <=> Hydroquinone + Fumarate (R02164, EC 1.3.5.1). Catalysed by succinate dehydrogenase flavoprotein subunit: UM93_00265, UM93_06100; succinate dehydrogenase iron-sulfur subunit: UM93_00260; succinate dehydrogenase cytochrome b subunit: UM93_00275; succinate dehydrogenase membrane anchor subunit: UM93_00270.
(9) Fumarate <=> (S)-Malate. (S)-Malate <=> Fumarate + H2O (R01082, EC 4.2.1.2). Catalysed by fumarate hydratase, class II: aspA (UM93_00510).
(10) (S)-Malate => Oxaloacetate. (S)-Malate + NAD+ <=> Oxaloacetate + NADH + H+ (R00342, EC 1.1.1.37). Catalysed by malate dehydrogenase: UM93_01555. Alternatively: (S)-Malate + Quinone <=> Oxaloacetate + Hydroquinone (R00361, EC 1.1.5.4). Catalysed by malate dehydrogenase (quinone): UM93_06635.

Reaction sequence 2:
(1) Pyruvate + Thiamin diphosphate => 2-(alpha-Hydroxyethyl)thiamine diphosphate. Pyruvate + Thiamin diphosphate <=> 2-(alpha-Hydroxyethyl)thiamine diphosphate + CO2 (R00014, EC 1.2.4.1). Catalysed by pyruvate dehydrogenase E1 component: UM93_06150.
(2) 2-(alpha-Hydroxyethyl)thiamine diphosphate + Enzyme N6-(lipoyl)lysine <=> [Dihydrolipoyllysine-residue acetyltransferase] S-acetyldihydrolipoyllysine + Thiamin diphosphate (R03270, EC 1.2.4.1). Catalysed by pyruvate dehydrogenase E1 component: UM93_06150.
(3) [Dihydrolipoyllysine-residue acetyltransferase] S-acetyldihydrolipoyllysine <=> Acetyl-CoA + Enzyme N6-(dihydrolipoyl)lysine. Acetyl-CoA + Enzyme N6-(dihydrolipoyl)lysine <=> CoA + [Dihydrolipoyllysine-residue acetyltransferase] S-acetyldihydrolipoyllysine (R02569, EC 2.3.1.12). Catalysed by pyruvate dehydrogenase E2 component (dihydrolipoyllysine-residue acetyltransferase): UM93_03080.
* Alternative to steps 1-3: Pyruvate => Acetyl-CoA. Pyruvate + CoA + NAD+ <=> Acetyl-CoA + CO2 + NADH + H+ (R00209, EC 1.2.1.104). Catalysed by pyruvate dehydrogenase E1 component: UM93_06150; dihydrolipoyl dehydrogenase: UM93_03085; pyruvate dehydrogenase E2 component (dihydrolipoyllysine-residue acetyltransferase): UM93_03080.
(4) Enzyme N6-(dihydrolipoyl)lysine <=> Enzyme N6-(lipoyl)lysine. Reaction R07618 (UM93_03085), as in step 6 of reaction sequence 1.

Further reactions:
* Oxaloacetate => Phosphoenolpyruvate. GTP + Oxaloacetate <=> GDP + Phosphoenolpyruvate + CO2 (R00431, EC 4.1.1.32). Catalysed by phosphoenolpyruvate carboxykinase (GTP): UM93_12490.
* Oxaloacetate => Phosphoenolpyruvate. ITP + Oxaloacetate <=> IDP + Phosphoenolpyruvate + CO2 (R00726, EC 4.1.1.32). Catalysed by phosphoenolpyruvate carboxykinase (GTP): UM93_12490.
* Pyruvate => Oxaloacetate. ATP + Pyruvate + HCO3- <=> ADP + Orthophosphate + Oxaloacetate (R00344, EC 6.4.1.1). Catalysed by pyruvate carboxylase: UM93_02745.

Name of this pathway: Citrate cycle (TCA cycle) - Psychromicrobium lacuslunae
KEGG pathway ari00020
Class: Metabolism > Carbohydrate metabolism

The citrate cycle (TCA cycle, Krebs cycle) is an important aerobic pathway for the final steps of the oxidation of carbohydrates and fatty acids. The cycle starts with acetyl-CoA, the activated form of acetate, derived from glycolysis and pyruvate oxidation for carbohydrates and from beta oxidation of fatty acids. The two-carbon acetyl group in acetyl-CoA is transferred to the four-carbon compound of oxaloacetate to form the six-carbon compound of citrate. In a series of reactions two carbons in citrate are oxidized to CO2 and the reaction pathway supplies NADH for use in the oxidative phosphorylation and other metabolic processes. The pathway also supplies important precursor metabolites including 2-oxoglutarate. At the end of the cycle the remaining four-carbon part is transformed back to oxaloacetate. According to the genome sequence data, many organisms seem to lack genes for the full cycle, but contain genes for specific segments.

Modules complete in this genome:
* Citrate cycle, first carbon oxidation, oxaloacetate => 2-oxoglutarate (M00010)
* Citrate cycle, second carbon oxidation, 2-oxoglutarate => oxaloacetate (M00011)
* Gluconeogenesis, oxaloacetate => fructose-6P (M00003)
* Citrate cycle (TCA cycle, Krebs cycle) (M00009)
* Pyruvate oxidation, pyruvate => acetyl-CoA (M00307)
* Methylcitrate cycle (M00982)
